Solute transport > carrier-mediated transport > solute transporter (MTCC)
Anthoceros agrestis, MapMan bin assignment (PLAZA 5.0)

Identifier: 24.2.13
Parent bin: Solute transport > carrier-mediated transport

Genes assigned to this bin (59):
AagrBONN_evm.TU.Sc2ySwM_228.5708, AagrBONN_evm.TU.Sc2ySwM_344.4501, AagrBONN_evm.TU.Sc2ySwM_228.5376, AagrBONN_evm.TU.Sc2ySwM_368.2159, AagrBONN_evm.TU.Sc2ySwM_228.93, AagrBONN_evm.TU.Sc2ySwM_228.1202, AagrBONN_evm.TU.Sc2ySwM_228.4536, AagrBONN_evm.TU.Sc2ySwM_228.4465, AagrBONN_evm.TU.Sc2ySwM_117.2283, AagrBONN_evm.TU.Sc2ySwM_344.286, AagrBONN_evm.TU.Sc2ySwM_368.2218, AagrBONN_evm.TU.Sc2ySwM_344.2678, AagrBONN_evm.TU.Sc2ySwM_228.1800, AagrBONN_evm.TU.Sc2ySwM_362.2564, AagrBONN_evm.TU.Sc2ySwM_117.2841, AagrBONN_evm.TU.Sc2ySwM_84.1, AagrBONN_evm.TU.Sc2ySwM_228.4115, AagrBONN_evm.TU.Sc2ySwM_67.1, AagrBONN_evm.TU.Sc2ySwM_117.1476, AagrBONN_evm.TU.Sc2ySwM_228.1586, AagrBONN_evm.TU.Sc2ySwM_344.278, AagrBONN_evm.TU.Sc2ySwM_83.5, AagrBONN_evm.TU.Sc2ySwM_344.3962, AagrBONN_evm.TU.Sc2ySwM_369.299, AagrBONN_evm.TU.Sc2ySwM_228.3042,
AagrBONN_evm.TU.Sc2ySwM_344.2573, AagrBONN_evm.TU.Sc2ySwM_344.2551, AagrBONN_evm.TU.Sc2ySwM_83.1, AagrBONN_evm.TU.Sc2ySwM_344.1635, AagrBONN_evm.TU.Sc2ySwM_290.6, AagrBONN_evm.TU.Sc2ySwM_368.2192, AagrBONN_evm.TU.Sc2ySwM_117.4080, AagrBONN_evm.TU.Sc2ySwM_228.4174, AagrBONN_evm.TU.Sc2ySwM_368.1742, AagrBONN_evm.TU.Sc2ySwM_228.1711, AagrBONN_evm.TU.Sc2ySwM_228.1463, AagrBONN_evm.TU.Sc2ySwM_362.131, AagrBONN_evm.TU.Sc2ySwM_362.1936, AagrBONN_evm.TU.Sc2ySwM_362.694, AagrBONN_evm.TU.Sc2ySwM_228.3831, AagrBONN_evm.TU.Sc2ySwM_228.4154, AagrBONN_evm.TU.Sc2ySwM_228.1436, AagrBONN_evm.TU.Sc2ySwM_344.4396, AagrBONN_evm.TU.Sc2ySwM_228.2641, AagrBONN_evm.TU.Sc2ySwM_117.3407, AagrBONN_evm.TU.Sc2ySwM_117.1646, AagrBONN_evm.TU.Sc2ySwM_117.2530, AagrBONN_evm.TU.Sc2ySwM_344.1618, AagrBONN_evm.TU.Sc2ySwM_228.5049, AagrBONN_evm.TU.Sc2ySwM_117.4070,
AagrBONN_evm.TU.Sc2ySwM_344.4597, AagrBONN_evm.TU.Sc2ySwM_228.3150, AagrBONN_evm.TU.Sc2ySwM_368.573, AagrBONN_evm.TU.Sc2ySwM_344.1719, AagrBONN_evm.TU.Sc2ySwM_84.2, AagrBONN_evm.TU.Sc2ySwM_228.3895, AagrBONN_evm.TU.Sc2ySwM_369.562, AagrBONN_evm.TU.Sc2ySwM_362.2071, AagrBONN_evm.TU.Sc2ySwM_117.1829
